Pathway: Propanoate metabolism - Chryseobacterium camelliae
KEGG pathway ccab00640
Organism: Chryseobacterium camelliae (Prokaryotes > Bacteria > Bacteroidota > Chryseobacterium)
Genes are placed on KEGG's reference pathway by orthology. The organism may not use every step.
Class: Metabolism > Carbohydrate metabolism

Propanoyl-CoA metabolism, propanoyl-CoA => succinyl-CoA (module M00741, partly present):
1. Propanoyl-CoA => (S)-Methylmalonyl-CoA. Reaction R01859. No gene is listed for this step.
2. (S)-Methylmalonyl-CoA <=> (R)-Methylmalonyl-CoA. (R)-Methylmalonyl-CoA <=> (S)-Methylmalonyl-CoA (R02765, EC 5.1.99.1). Catalysed by methylmalonyl-CoA/ethylmalonyl-CoA epimerase: mce (PFY12_12595).
3. (R)-Methylmalonyl-CoA <=> Succinyl-CoA (R00833, EC 5.4.99.2). Catalysed by methylmalonyl-CoA mutase: scpA (PFY12_08620), PFY12_02730.

Further reactions:
(Z)-But-2-ene-1,2,3-tricarboxylate <=> (2S,3R)-3-Hydroxybutane-1,2,3-tricarboxylate. (2S,3R)-3-Hydroxybutane-1,2,3-tricarboxylate <=> (Z)-But-2-ene-1,2,3-tricarboxylate + H2O (R04425, EC 4.2.1.99). Catalysed by aconitate hydratase 2 / 2-methylisocitrate dehydratase: PFY12_08310.
Propanoyl-CoA <=> Propionyladenylate. Propionyladenylate + CoA <=> AMP + Propanoyl-CoA (R00926, EC 6.2.1.1, 6.2.1.17). Catalysed by acetyl-CoA synthetase: acs (PFY12_00385); propionyl-CoA synthetase: PFY12_00390.
Propionyladenylate <=> Propanoate. ATP + Propanoate <=> Diphosphate + Propionyladenylate (R01354, EC 6.2.1.1, 6.2.1.17). Catalysed by acetyl-CoA synthetase: acs; propionyl-CoA synthetase: PFY12_00390.
Thiamin diphosphate + 2-Oxobutanoate => 2-(alpha-Hydroxypropyl)thiamine diphosphate. 2-Oxobutanoate + Thiamin diphosphate <=> 2-(alpha-Hydroxypropyl)thiamine diphosphate + CO2 (R10996, EC 1.2.4.4). Catalysed by 2-oxoisovalerate dehydrogenase E1 component: PFY12_15235.
2-(alpha-Hydroxypropyl)thiamine diphosphate + Enzyme N6-(lipoyl)lysine <=> Enzyme N6-(S-propyldihydrolipoyl)lysine + Thiamin diphosphate (R10997, EC 1.2.4.4). Catalysed by 2-oxoisovalerate dehydrogenase E1 component: PFY12_15235.
Enzyme N6-(dihydrolipoyl)lysine => Enzyme N6-(lipoyl)lysine. Enzyme N6-(dihydrolipoyl)lysine + NAD+ <=> Enzyme N6-(lipoyl)lysine + NADH + H+ (R07618, EC 1.8.1.4). Catalysed by dihydrolipoyl dehydrogenase: lpdA (PFY12_02825), lpdA (PFY12_03855).
Acetyl-CoA => Malonyl-CoA. ATP + Acetyl-CoA + HCO3- <=> ADP + Orthophosphate + Malonyl-CoA (R00742, EC 6.4.1.2). Catalysed by acetyl-CoA carboxylase, biotin carboxylase subunit: accC (PFY12_07540); acetyl-CoA carboxylase carboxyl transferase subunit alpha: PFY12_07620; acetyl-CoA carboxylase carboxyl transferase subunit beta: accD (PFY12_09775); acetyl-CoA carboxylase biotin carboxyl carrier protein: accB (PFY12_07535).
Succinate <=> Succinyl-CoA. ATP + Succinate + CoA <=> ADP + Orthophosphate + Succinyl-CoA (R00405, EC 6.2.1.5). Catalysed by succinyl-CoA synthetase alpha subunit: sucD (PFY12_05190); succinyl-CoA synthetase beta subunit: sucC (PFY12_06455).
Methylglyoxal => Hydroxyacetone. Methylglyoxal + NADPH + H+ <=> Hydroxyacetone + NADP+ (R02528, EC 1.1.1.-). Catalysed by NADP-dependent alcohol dehydrogenase: PFY12_00205.
